A KEGG organism pathway
Organism: Pseudemcibacter aquimaris (Prokaryotes > Bacteria > Alphaproteobacteria > Pseudemcibacter)
Projected from a reference pathway through KEGG orthologs, so not all of it need apply to this organism.

[Reaction sequence 1]
Step 1: D-Glucose 1-phosphate => dTDP-glucose. dTTP + D-Glucose 1-phosphate <=> Diphosphate + dTDP-glucose (R02328, EC 2.7.7.24). Catalysed by glucose-1-phosphate thymidylyltransferase: KW060_02750, rfbA (KW060_02990).
Step 2: dTDP-glucose => dTDP-4-oxo-6-deoxy-D-glucose. dTDP-glucose <=> dTDP-4-oxo-6-deoxy-D-glucose + H2O (R06513, EC 4.2.1.46). Catalysed by dTDP-glucose 4,6-dehydratase: rfbB (KW060_02985).
Step 3: dTDP-4-oxo-6-deoxy-D-glucose <=> dTDP-4-dehydro-beta-L-rhamnose (R06514, EC 5.1.3.13). Catalysed by dTDP-4-dehydrorhamnose 3,5-epimerase: rfbC (KW060_02995).
Step 4: dTDP-4-dehydro-beta-L-rhamnose => dTDP-L-rhamnose. dTDP-L-rhamnose + NADP+ <=> dTDP-4-dehydro-beta-L-rhamnose + NADPH + H+ (R02777, EC 1.1.1.133). Catalysed by dTDP-4-dehydrorhamnose reductase: rfbD (KW060_03000).

This pathway is Polyketide sugar unit biosynthesis - Pseudemcibacter aquimaris.
KEGG pathway paqi00523
Class: Metabolism > Metabolism of terpenoids and polyketides

[Modules complete in this genome]
- dTDP-L-Rha biosynthesis, Glc-1P => dTDP-L-Rha (M00793)
